Organism: Euhalothece natronophila Z-M001, genome GCF_007904085.1 (Cyanobacteriota); 11 of 14 orthologous groups of one pathway present.

- GlnS, Glutamyl-tRNA synthetase (COG0008; EC 6.1.1.17): FRE64_RS16240 (WP_146297187.1, 482 aa)
- HemA, Glutamyl-tRNA reductase (COG0373; EC 1.2.1.70): FRE64_RS07465 (WP_146295391.1, 428 aa)
- HemL, Glutamate-1-semialdehyde aminotransferase (COG0001; EC 5.4.3.8): FRE64_RS04970 (WP_146294937.1, 433 aa)
- HemB, Delta-aminolevulinic acid dehydratase (porphobilinogen synthase) (COG0113; EC 4.2.1.24): FRE64_RS04000 (WP_146294773.1, 340 aa)
- HemC, Porphobilinogen deaminase (COG0181; EC 2.5.1.61): FRE64_RS14735 (WP_146296923.1, 321 aa)
- HemD, Uroporphyrinogen-III synthase (COG1587; EC 4.2.1.75): FRE64_RS12460 (WP_146296538.1, 263 aa)
- HemE, Uroporphyrinogen-III decarboxylase (COG0407; EC 4.1.1.37): FRE64_RS10560 (WP_146296038.1, 347 aa)
- HemF, Coproporphyrinogen III oxidase, oxygen-dependent (COG0408; EC 1.3.3.3): FRE64_RS10305 (WP_146295993.1, 346 aa)
- HemN, Coproporphyrinogen III oxidase, SAM-dependent (COG0635; EC 1.3.98.3): FRE64_RS04895 (WP_146294925.1, 463 aa), FRE64_RS10425 (WP_146296014.1, 403 aa)
- HemY, Protoporphyrinogen IX oxidase (COG1232; EC 1.3.3.4): FRE64_RS07075 (WP_146295316.1, 469 aa)
- HemH, Protoheme ferro-lyase (ferrochelatase) (COG0276; EC 4.99.1.1): FRE64_RS07175 (WP_146295335.1, 387 aa), FRE64_RS13980 (WP_146296791.1, 390 aa)
Not found in this genome: FldA (COG0716), HemJ (COG1981), CysG2 (COG1648)

Pathway or system: Heme biosynthesis.
